EMBL GEMs Geodermatophilus amargosae DSM 46136: Galactose metabolism
Organism: Geodermatophilus amargosae DSM 46136
3 reactions and 2 genes.
The model file names no subsystems; reactions are grouped by the subsystem or pathway that their identifiers have in BiGG, VMH, KEGG or MetaCyc, so a group may be only a fragment of its pathway.

- Alpha-D-Galactose 1-phosphate + H+ + UTP <-> Diphosphate + UDPgalactose in the cytosol. Galactose 1 phosphate uridylyltransferase (EC 2.7.7.64), encoded by WP_093580030.1.
- H2O + Tryptophanyl-beta-D-glucuronide -> D-Glucuronate + H+ + L-Tryptophan in the cytosol. Beta-glucuronidase (tryptophanyl), encoded by WP_093581173.1.
- L-Tryptophan + UDP-D-glucuronate <-> UDP + Tryptophanyl-beta-D-glucuronide in the cytosol. Glucuronosyltransferase (tryptophanyl), no gene assigned.

Genes: WP_093580030.1, WP_093581173.1